acyl carrier protein metabolism

Organism: Marchantia polymorpha
Source: MpolymorphaCyc enzyme list, placed on PMN pathways by enzyme name (computationally predicted pathway/genome database)

Steps:
1. all holo-acyl carrier proteins + H2O => 4'-phosphopantetheine + all apo-acyl carrier proteins + H+ (EC 3.1.4.14; 3.1.4.14-RXN)
   no enzyme is linked to this step in the database
   follows step 2
2. all apo-acyl carrier proteins + coenzyme A => adenosine 3',5'-bisphosphate + all holo-acyl carrier proteins + H+ (EC 2.7.8.7; HOLO-ACP-SYNTH-RXN)
   enzyme: holo-[acyl-carrier-protein] synthase, encoded by Mapoly0020s0170, Mapoly0119s0035, Mapoly0006s0252

Genes (3): Mapoly0020s0170, Mapoly0119s0035, Mapoly0006s0252

Identifier: PWY-6012
Synonyms: [acp] metabolism; ACP metabolism
Pathway class: Protein Modification
Evidence in the reference record: experimental

Summary (from the reference record of this pathway):
All polyketide synthases, fatty-acid synthases and non-ribosomal peptide synthases require post-translational modification of their constituent acyl-carrier-protein (ACP) domains to become catalytically active. The inactive apo-proteins are converted into their active holo-forms by transfer of the 4'-phosphopantetheine moiety of coenzyme A to the side chain hydroxy group of a conserved serine residue in each ACP domain. The human 4'-phosphopantetheinyl transferase enzyme can activate both the ACP domain of the human cytosolic multifunctional fatty acid synthase and that associated with human mitochondria as well as peptidyl-carrier and acyl-carrier proteins from prokaryotes [PMID 12815048]. In yeast, on the other hand, three different enzymes catalyze the activation of different ACP proteins. Removal of the 4-phosphopantetheinyl moiety from holo-ACP is carried out by EC 3.1.4.14, acyl carrier protein phosphodiesterase. The enzyme from E. coli has been characterized, and found not to be essential for growth. Its physiological role of is unknown [PMID 16107329].
